Organism: Ramlibacter rhizophilus. Proteins placed by automatic annotation (unreviewed entries).

Sub-pathway: CMP-3-deoxy-D-manno-octulosonate from 3-deoxy-D-manno-octulosonate and CTP
Step 1 of 1: 3-deoxy-manno-octulosonate cytidylyltransferase (EC 2.7.7.38). Genes: kdsB (EZ242_03170, A0A4Z0C3H4)
  3-deoxy-alpha-D-manno-oct-2-ulosonate + CTP = CMP-3-deoxy-beta-D-manno-octulosonate + diphosphate [RHEA:23448]

Pathway: CMP-3-deoxy-D-manno-octulosonate biosynthesis (nucleotide-sugar biosynthesis) in Ramlibacter rhizophilus.
